Vesicle trafficking > post-Golgi trafficking > coat protein recruiting > ARF-GTPase activation
Lupinus albus, MapMan bin assignment (PLAZA 5.0)

Identifier: 22.3.2.3
Parent bin: Vesicle trafficking > post-Golgi trafficking > coat protein recruiting
Child terms with annotated genes: Vesicle trafficking > post-Golgi trafficking > coat protein recruiting > ARF-GTPase activation > class I ARF-GAP protein (9); Vesicle trafficking > post-Golgi trafficking > coat protein recruiting > ARF-GTPase activation > class II ARF-GAP protein (15); Vesicle trafficking > post-Golgi trafficking > coat protein recruiting > ARF-GTPase activation > class III ARF-GAP protein (3); Vesicle trafficking > post-Golgi trafficking > coat protein recruiting > ARF-GTPase activation > class IV ARF-GAP protein (2)

Vesicle trafficking > post-Golgi trafficking > coat protein recruiting > ARF-GTPase activation > class I ARF-GAP protein (9):
Lalb_Chr01g0001631, Lalb_Chr02g0144721, Lalb_Chr03g0024931, Lalb_Chr03g0024941, Lalb_Chr06g0164711, Lalb_Chr08g0237511, Lalb_Chr10g0092201, Lalb_Chr12g0202471, Lalb_Chr23g0272871

Vesicle trafficking > post-Golgi trafficking > coat protein recruiting > ARF-GTPase activation > class II ARF-GAP protein (15):
- Lalb_Chr05g0216051
- Lalb_Chr21g0314291
- Lalb_Chr06g0171001
- Lalb_Chr16g0386631
- Lalb_Chr02g0153031
- Lalb_Chr09g0334691
- Lalb_Chr05g0228891
- Lalb_Chr25g0286721
- Lalb_Chr22g0353921
- Lalb_Chr20g0113281
- Lalb_Chr16g0381351
- Lalb_Chr09g0325641
- Lalb_Chr19g0134481
- Lalb_Chr24g0398521
- Lalb_Chr20g0109991

Vesicle trafficking > post-Golgi trafficking > coat protein recruiting > ARF-GTPase activation > class III ARF-GAP protein (3):
Lalb_Chr07g0185961 Lalb_Chr15g0088771 Lalb_Chr18g0057991

Vesicle trafficking > post-Golgi trafficking > coat protein recruiting > ARF-GTPase activation > class IV ARF-GAP protein (2):
- Lalb_Chr02g0157591
- Lalb_Chr06g0174161
